Organism: Sphingobacterium yanglingense. Proteins placed by automatic annotation (unreviewed entries).

Sub-pathway: (S)-malate from fumarate
Step 1 of 1: fumarate hydratase (EC 4.2.1.2). Genes: fumC (CLV99_3813, A0A4R6WDV0)
  (S)-malate = fumarate + H2O [RHEA:12460]

Sub-pathway: oxaloacetate from (S)-malate (quinone route)
Step 1 of 1: malate dehydrogenase (quinone) (EC 1.1.5.4). Genes: mqo (CLV99_1425, A0A4R6WPA1)
  (S)-malate + a quinone = a quinol + oxaloacetate [RHEA:46012]

Sub-pathway: isocitrate from oxaloacetate
Step 1 of 2: citrate synthase (unknown stereospecificity) (EC 2.3.3.16); citrate (Si)-synthase (EC 2.3.3.1). Genes: CLV99_3396 (A0A4R6WET9)
  oxaloacetate + acetyl-CoA + H2O = citrate + CoA + H(+) [RHEA:16845]
Step 1 of 2: citrate synthase (unknown stereospecificity) (EC 2.3.3.16); citrate (Si)-synthase (EC 2.3.3.1); 2-methylcitrate synthase (EC 2.3.3.5). Genes: CLV99_4200 (A0A4V3DCU2)
  oxaloacetate + acetyl-CoA + H2O = citrate + CoA + H(+) [RHEA:16845]
  propanoyl-CoA + oxaloacetate + H2O = (2S,3S)-2-methylcitrate + CoA + H(+) [RHEA:23780]
Step 2 of 2: aconitate hydratase (EC 4.2.1.3). Genes: CLV99_0790 (A0A4R6WGR7)
  citrate = D-threo-isocitrate [RHEA:10336]

Sub-pathway: succinate from succinyl-CoA (ligase route)
Step 1 of 1: succinate--CoA ligase (ADP-forming) (EC 6.2.1.5); succinate--CoA ligase (GDP-forming) (EC 6.2.1.4). Genes: sucD (CLV99_0335, A0A4R6WPV5), sucC (CLV99_0019, A0A4R6WS29)
  succinate + ATP + CoA = succinyl-CoA + ADP + phosphate [RHEA:17661]
  GTP + succinate + CoA = succinyl-CoA + GDP + phosphate [RHEA:22120]

Pathway: tricarboxylic acid cycle (carbohydrate metabolism) in Sphingobacterium yanglingense.
